Galactose metabolism in Phytoactinopolyspora mesophila

Class: Carbohydrate metabolism. Proteins placed by automatic annotation (unreviewed entries).

Member: UDP-glucose--hexose-1-phosphate uridylyltransferase (EC 2.7.7.12). Genes: galT (F7O44_15520, A0A7K3M7W1)
  alpha-D-galactose 1-phosphate + UDP-alpha-D-glucose = alpha-D-glucose 1-phosphate + UDP-alpha-D-galactose [RHEA:13989]
Member: UDP-glucose 4-epimerase (EC 5.1.3.2). Genes: galE (F7O44_15705, A0A7K3M5C8), galE (F7O44_15515, A0A7K3M634)
  UDP-alpha-D-glucose = UDP-alpha-D-galactose [RHEA:22168]
